# RNA degradation - Dermacentor silvarum
KEGG pathway dsv03018
Organism: Dermacentor silvarum (Eukaryotes > Animals > other Arthropods > Chelicerates)
Projected from a reference pathway through KEGG orthologs, so not all of it need apply to this organism.
Class: Genetic Information Processing > Folding, sorting and degradation

The correct processing, quality control and turnover of cellular RNA molecules are critical to many aspects in the expression of genetic information. In eukaryotes, two major pathways of mRNA decay exist and both pathways are initiated by poly(A) shortening of the mRNA. In the 5' to 3' pathway, this is followed by decapping which then permits the 5' to 3' exonucleolytic degradation of transcripts. In the 3' to 5' pathway, the exosome, a large multisubunit complex, plays a key role. The exosome exists in archaeal cells, too. In bacteria, endoribonuclease E, a key enzyme involved in RNA decay and processing, organizes a protein complex called degradosome. RNase E or R interacts with the phosphate-dependent exoribonuclease polynucleotide phosphorylase, DEAD-box helicases, and additional factors in the RNA-degrading complex.

## Interactions and regulation (reference wiring, genes placed by orthology)
PAN2 binds PAN3.
pAbp/119442224 [PABPC] binds 119453343 [TOB]/119456149 [TOB]/119461134 [TOB].
pAbp/119442224 [PABPC] activates PAN3 by binding.
pAbp/119442224 [PABPC] activates 119437018 [CNOT7_8] group (119437018 [CNOT7_8], 119438229 [CNOT7_8], 119438245 [CNOT7_8], 119448786 [CNOT7_8], 119448790 [CNOT7_8], 119449392 [CNOT7_8]).

## Genes
Dcps (119431036): m7GpppX diphosphatase [K12584; EC 3.6.1.59]
Csl4 (119460757): exosome complex component CSL4 [K07573]
Rrp4 (119436575): exosome complex component RRP4-like [K03679]
Rrp40 (119433807): exosome complex component RRP40-like [K03681]
119450246: exosome complex component RRP43-like [K12586]
119450504: exosome complex component MTR3 [K12587]
Rrp42 (119431443): exosome complex component RRP42-like [K12589]
Ski6 (119431907): exosome complex component RRP41 [K11600]
Rrp46 (119456403): exosome complex component RRP46 [K12590]
Rrp45 (119433851): exosome complex component RRP45 [K03678]
Dis3 (119449798): exosome complex exonuclease RRP44-like [K12585; EC 3.1.13.-]
Rrp6 (119446749): exosome component 10-like isoform X1 [K12591; EC 3.1.13.-]
Rrp47 (119458653): nuclear nucleic acid-binding protein C1D [K12592]
Mpp6 (119433609): M-phase phosphoprotein 6-like [K12593]
119435094: LOW QUALITY PROTEIN: terminal nucleotidyltransferase 4B-like [K03514; EC 2.7.7.19]
119464635: terminal nucleotidyltransferase 4B isoform X1 [K03514; EC 2.7.7.19]
119436777: zinc finger CCHC domain-containing protein 7-like [K12597]
Mtr4 (119432972): exosome RNA helicase MTR4 [K12598; EC 5.6.2.6]
tst (119436609): helicase SKI2W-like isoform X1 [K12599; EC 5.6.2.6]
119442227: tetratricopeptide repeat protein 37-like [K12600]
119456391: WD repeat-containing protein 61 [K12602]
twin (119436478): CCR4-NOT transcription complex subunit 6-like isoform X8 [K12603; EC 3.1.13.4]
119463367: CCR4-NOT transcription complex subunit 2-like isoform X1 [K12605]
Not3 (119453298): CCR4-NOT transcription complex subunit 3 isoform X3 [K12580]
Cnot4 (119442228): CCR4-NOT transcription complex subunit 4 [K10643; EC 2.3.2.27]
119437018: CCR4-NOT transcription complex subunit 7 isoform X1 [K12581]
119438229: LOW QUALITY PROTEIN: uncharacterized protein LOC119438229 [K12581]
119438245: CCR4-NOT transcription complex subunit 7 [K12581]
119448786: CCR4-NOT transcription complex subunit 7 [K12581]
119448790: CCR4-NOT transcription complex subunit 7 [K12581]
119449392: CCR4-NOT transcription complex subunit 7 [K12581]
Rcd-1 (119442152): CCR4-NOT transcription complex subunit 9 isoform X1 [K12606]
Not10 (119461855): CCR4-NOT transcription complex subunit 10 [K12607]
119446182: ATP-dependent DNA/RNA helicase DHX36 isoform X1 [K14442; EC 5.6.2.6]
119433901: pre-piRNA 3'-exonuclease trimmer-like [K01148; EC 3.1.13.4]
119453389: poly(A)-specific ribonuclease PARN-like [K01148; EC 3.1.13.4]
119453343: protein Tob1 [K14443]
119456149: protein BTG4-like [K14443]
119461134: protein BTG2 [K14443]
119442224: probable RNA-binding protein 19 isoform X1 [K13126]
pAbp (119457598): polyadenylate-binding protein 4-like [K13126]
PAN2 (119441720): PAN2-PAN3 deadenylation complex catalytic subunit PAN2 isoform X4 [K12571; EC 3.1.13.4]
PAN3 (119449520): PAN2-PAN3 deadenylation complex subunit pan3-like isoform X1 [K12572]
DCP1 (119466221): mRNA-decapping enzyme 1A [K12610; EC 3.-.-.-]
DCP2 (119446882): m7GpppN-mRNA hydrolase [K12613; EC 3.6.1.62]
me31B (119455880): ATP-dependent RNA helicase me31b isoform X1 [K12614; EC 5.6.2.7]
Edc3 (119442917): enhancer of mRNA-decapping protein 3 isoform X1 [K12615]
Ge-1 (119435914): enhancer of mRNA-decapping protein 4-like isoform X2 [K12616]
Patr-1 (119464431): protein PAT1 homolog 1-like isoform X1 [K12617]
pcm (119445857): 5'-3' exoribonuclease 1 isoform X2 [K12618; EC 3.1.13.-]
119432586: 5'-3' exoribonuclease 2 homolog [K12619; EC 3.1.13.-]
119458087: 5'-3' exoribonuclease 2-like [K12619; EC 3.1.13.-]
119462911: U8 snoRNA-decapping enzyme-like [K16855; EC 3.6.1.62, 3.6.1.64]
LSm1 (119445623): U6 snRNA-associated Sm-like protein LSm1 [K12620]
119465890: U6 snRNA-associated Sm-like protein LSm2 [K12621]
LSm3 (119466392): U6 snRNA-associated Sm-like protein LSm3 [K12622]
119433192: U6 snRNA-associated Sm-like protein LSm4 [K12623]
119446492: U6 snRNA-associated Sm-like protein LSm5 [K12624]
119442897: U6 snRNA-associated Sm-like protein LSm6 [K12625]
LSm7 (119465747): U6 snRNA-associated Sm-like protein LSm7 [K12626]
119461076: U6 snRNA-associated Sm-like protein LSm8 [K12627]
Eno (119446349): enolase [K01689; EC 4.2.1.11]
PNPase (119457937): polyribonucleotide nucleotidyltransferase 1, mitochondrial-like [K00962; EC 2.7.7.8]
Pfk (119450507): ATP-dependent 6-phosphofructokinase-like isoform X1 [K00850; EC 2.7.1.11]
Hsc70-5 (119431841): stress-70 protein, mitochondrial [K04043]
119441393: LOW QUALITY PROTEIN: heat shock protein 60A-like [K04077; EC 5.6.1.7]
